Pathway: Lysine degradation - Anoxybacillus dikiliensis
KEGG pathway anox00310
Organism: Anoxybacillus dikiliensis (Prokaryotes > Bacteria > Bacilli > Anoxybacillus)
Projected from a reference pathway through KEGG orthologs, so not all of it need apply to this organism.
Only part of this genome's gene assignments is listed here.
Class: Metabolism > Amino acid metabolism

[Reactions]
Enzyme N6-(dihydrolipoyl)lysine => Enzyme N6-(lipoyl)lysine. Enzyme N6-(dihydrolipoyl)lysine + NAD+ <=> Enzyme N6-(lipoyl)lysine + NADH + H+ (R07618, EC 1.8.1.4). Catalysed by dihydrolipoyl dehydrogenase: lpdA (ACPF7I_04755), lpdA (ACPF7I_09430).
